RNA processing > RNA homeostasis > NGD No-Go Decay > Ribosome-associated Quality Control (RQC) complex > component RQC1
Chenopodium quinoa, MapMan bin assignment (MapMan store resource 546)

Identifier: 16.4.7.2.2
Parent bin: RNA processing > RNA homeostasis > NGD No-Go Decay > Ribosome-associated Quality Control (RQC) complex

Genes assigned to this bin (2):
- aur62039056-ra
- aur62010330-ra
